RNA polymerase in Pelobacter propionicus DSM 2379

Genome GCF_000015045.1 (Thermodesulfobacteriota); 8 of 16 orthologous groups present.

- RpoA, DNA-directed RNA polymerase, alpha subunit/40 kD subunit (COG0202): PPRO_RS03455 (WP_011734649.1, 340 aa)
- RpoB, DNA-directed RNA polymerase, beta subunit/140 kD subunit (COG0085): PPRO_RS03310 (WP_011734617.1, 1499 aa)
- RpoC, DNA-directed RNA polymerase, beta' subunit/160 kD subunit (COG0086): PPRO_RS03315 (WP_011734618.1, 1409 aa)
- RpoD, DNA-directed RNA polymerase, sigma subunit (sigma70/sigma32) (COG0568): PPRO_RS00565 (WP_011734066.1, 292 aa), PPRO_RS03240 (WP_011734608.1, 282 aa), PPRO_RS13570 (WP_011736590.1, 323 aa), PPRO_RS15145 (WP_011736880.1, 582 aa)
- RpoE, DNA-directed RNA polymerase specialized sigma subunit, sigma24 family (COG1595): PPRO_RS13160 (WP_198138275.1, 210 aa)
- RpoN, DNA-directed RNA polymerase specialized sigma subunit, sigma54 homolog (COG1508): PPRO_RS04760 (WP_011734909.1, 479 aa)
- RpoZ, DNA-directed RNA polymerase, subunit K/omega (COG1758): PPRO_RS11875 (WP_011736262.1, 70 aa)
- FliA, DNA-directed RNA polymerase specialized sigma subunit (COG1191): PPRO_RS17145 (WP_011737256.1, 250 aa)
Not found in this genome: RpoE (COG3343), RpoEps (COG5503), RpoF (COG1460), RPB5 (COG2012), RPB7 (COG1095), RPB9 (COG1594), RPB11 (COG1761), RPC10 (COG1996)
